L-homocysteine biosynthesis in Consotaella salsifontis

Class: Amino-acid biosynthesis. Proteins placed by automatic annotation (unreviewed entries).

Sub-pathway: L-homocysteine from S-adenosyl-L-homocysteine
Step 1 of 1: adenosylhomocysteinase (EC 3.13.2.1). Genes: ahcY (SAMN05428963_10558, A0A1T4QIL7)
  S-adenosyl-L-homocysteine + H2O = L-homocysteine + adenosine [RHEA:21708]
